Organism: Frankia casuarinae. Proteins placed by automatic annotation (unreviewed entries).

Sub-pathway: D-glyceraldehyde 3-phosphate and glycerone phosphate from D-glucose
Step 3 of 4: diphosphate--fructose-6-phosphate 1-phosphotransferase (EC 2.7.1.90). Genes: pfp (Francci3_3085, Q2J8F0)
  beta-D-fructose 6-phosphate + diphosphate = beta-D-fructose 1,6-bisphosphate + phosphate + H(+) [RHEA:13613]
Step 3 of 4: 6-phosphofructokinase (EC 2.7.1.11). Genes: pfkA (Francci3_2843, Q2J941)
  beta-D-fructose 6-phosphate + ATP = beta-D-fructose 1,6-bisphosphate + ADP + H(+) [RHEA:16109]
Step 4 of 4: fructose-bisphosphate aldolase (EC 4.1.2.13). Genes: Francci3_4364 (Q2J4T2)
  beta-D-fructose 1,6-bisphosphate = D-glyceraldehyde 3-phosphate + dihydroxyacetone phosphate [RHEA:14729]

Sub-pathway: D-glyceraldehyde 3-phosphate from glycerone phosphate
Step 1 of 1: triose-phosphate isomerase (EC 5.3.1.1). Genes: tpiA (Francci3_1639, Q2JCH7)
  D-glyceraldehyde 3-phosphate = dihydroxyacetone phosphate [RHEA:18585]

Sub-pathway: pyruvate from D-glyceraldehyde 3-phosphate
Step 3 of 5: phosphoglycerate mutase (2,3-diphosphoglycerate-dependent) (EC 5.4.2.11); phosphoglycerate mutase (2,3-diphosphoglycerate-independent) (EC 5.4.2.12). Genes: gpmA (Francci3_0468, Q2JFT8)
  (2R)-2-phosphoglycerate = (2R)-3-phosphoglycerate [RHEA:15901]
Step 5 of 5: pyruvate kinase (EC 2.7.1.40). Genes: Francci3_1678 (Q2JCD8)
  pyruvate + ATP = phosphoenolpyruvate + ADP + H(+) [RHEA:18157]

Pathway: glycolysis (carbohydrate degradation) in Frankia casuarinae.
